# Cyanoamino acid metabolism - Christiangramia fulva
KEGG pathway grs00460
Organism: Christiangramia fulva (Prokaryotes > Bacteria > Bacteroidota > Christiangramia)
The steps and any description are KEGG's general ones. This genome's genes are matched to them by orthology.
Class: Metabolism > Metabolism of other amino acids

Reactions
* L-Asparagine => L-Aspartate. L-Asparagine + H2O <=> L-Aspartate + Ammonia (R00485, EC 3.5.1.1). Catalysed by L-asparaginase: C7S20_07975; L-asparaginase / beta-aspartyl-peptidase: C7S20_05105.
* 3-Cyano-L-alanine => gamma-Glutamyl-beta-cyanoalanine. 3-Cyano-L-alanine + L-Glutamate <=> gamma-Glutamyl-beta-cyanoalanine + H2O (R03970, EC 2.3.2.2). Catalysed by gamma-glutamyltranspeptidase / glutathione hydrolase: ggt (C7S20_00990).
* 3-Aminopropiononitrile => gamma-Glutamyl-beta-aminopropiononitrile. 3-Aminopropiononitrile + L-Glutamate <=> gamma-Glutamyl-beta-aminopropiononitrile + H2O (R03971, EC 2.3.2.2). Catalysed by gamma-glutamyltranspeptidase / glutathione hydrolase: ggt.
* Dhurrin => (S)-4-Hydroxymandelonitrile. Dhurrin + H2O <=> (S)-4-Hydroxymandelonitrile + beta-D-Glucose (R10035, EC 3.2.1.21). Catalysed by beta-glucosidase: C7S20_01205, C7S20_01210, C7S20_04765, C7S20_04850, C7S20_09690, C7S20_18495.
* Glycine <=> L-Serine. 5,10-Methylenetetrahydrofolate + Glycine + H2O <=> Tetrahydrofolate + L-Serine (R00945, EC 2.1.2.1). Catalysed by glycine hydroxymethyltransferase: glyA (C7S20_11570).
* Prunasin => Mandelonitrile. Prunasin + H2O <=> Mandelonitrile + D-Glucose (R02558, EC 3.2.1.21). Catalysed by beta-glucosidase: C7S20_01205, C7S20_01210, C7S20_04765, C7S20_04850, C7S20_09690, C7S20_18495.
* Amygdalin => Prunasin. Prunasin + D-Glucose <=> Amygdalin + H2O (R02985, EC 3.2.1.21). Catalysed by beta-glucosidase: C7S20_01205, C7S20_01210, C7S20_04765, C7S20_04850, C7S20_09690, C7S20_18495.
* Lotaustralin => (2R)-2-Hydroxy-2-methylbutanenitrile. Lotaustralin + H2O <=> (2R)-2-Hydroxy-2-methylbutanenitrile + beta-D-Glucose (R10039, EC 3.2.1.21). Catalysed by beta-glucosidase: C7S20_01205, C7S20_01210, C7S20_04765, C7S20_04850, C7S20_09690, C7S20_18495.
* Linamarin => Acetone cyanohydrin. Linamarin + H2O <=> Acetone cyanohydrin + beta-D-Glucose (R10040, EC 3.2.1.21). Catalysed by beta-glucosidase: C7S20_01205, C7S20_01210, C7S20_04765, C7S20_04850, C7S20_09690, C7S20_18495.

Compounds on the reference map, across all species
Ammonia; Glycine; L-Aspartate; L-Serine; L-Phenylalanine; L-Tyrosine; L-Cysteine; L-Asparagine; L-Valine; Glutamate; L-Isoleucine; Formamide; Mandelonitrile; Prunasin; Hydrogen cyanide; Alanine; Linamarin; 3-Cyano-L-alanine; Acetone cyanohydrin; N-Hydroxy-L-tyrosine; (E)-2-Methylpropanal oxime; (S)-4-Hydroxymandelonitrile; (E)-4-Hydroxyphenylacetaldoxime; Dhurrin; 3-Aminopropiononitrile; gamma-Glutamyl-beta-cyanoalanine; alpha-Aminopropiononitrile; gamma-Amino-gamma-cyanobutanoate; gamma-Glutamyl-beta-aminopropiononitrile; Amygdalin; Lotaustralin; N,N-Dihydroxy-L-tyrosine; Phenylacetonitrile; (Z)-Phenylacetaldehyde oxime; (2R)-2-Hydroxy-2-methylbutanenitrile; (E)-2-Methylbutanal oxime; N-Hydroxy-L-phenylalanine; (E)-Phenylacetaldoxime; N,N-Dihydroxy-L-phenylalanine; N-Hydroxy-L-isoleucine; N,N-Dihydroxy-L-isoleucine; (Z)-2-Methylbutanal oxime; N-Hydroxy-L-valine; N,N-Dihydroxy-L-valine; (Z)-2-Methylpropanal oxime

Related pathways
* Alanine, aspartate and glutamate metabolism; Glycine, serine and threonine metabolism; Cysteine and methionine metabolism; Valine, leucine and isoleucine biosynthesis; Tyrosine metabolism; Phenylalanine metabolism; beta-Alanine metabolism; Selenocompound metabolism; D-Amino acid metabolism; Glutathione metabolism; Nitrogen metabolism
